Organism: Solanum lycopersicum
Source: MapMan bin assignment (PLAZA 5.0)

Genes assigned to this bin (3):
- LOC101263001 (6-phosphogluconate dehydrogenase, decarboxylating 3, chloroplastic)
- Solyc04g005160.3
- Solyc05g010260.4

MapMan bin: Carbohydrate metabolism > oxidative pentose phosphate pathway > oxidative phase > 6-phosphogluconate dehydrogenase
Identifier: 3.9.1.3
Parent bin: Carbohydrate metabolism > oxidative pentose phosphate pathway > oxidative phase
